A KEGG organism pathway
Organism: Minicystis rosea (Prokaryotes > Bacteria > Myxococcota > Minicystis)
The steps and any description are KEGG's general ones. This genome's genes are matched to them by orthology.

Genes:
- A7982_03570: outer membrane efflux protein [K12340]
- A7982_05610: outer membrane efflux protein [K12340]
- A7982_07432: General secretion pathway protein D [K02453]
- A7982_13928: General secretion pathway protein D / Type II secretion outermembrane pore forming protein (PulD) [K02453]
- A7982_07434: General secretion pathway protein C [K02452]
- A7982_10133: General secretion pathway protein C [K02452]
- A7982_07430: Type IV fimbrial assembly protein PilC [K02455]
- A7982_10903: Hypothetical protein [K02456]
- A7982_07428: Hypothetical protein [K02456]
- A7982_07429: Hypothetical protein [K02456]
- A7982_07427: General secretion pathway protein H [K02457]
- A7982_07425: General secretion pathway protein J [K02459]
- A7982_07424: Hypothetical protein [K02460]
- A7982_07423: General secretion pathway protein L [K02461]
- A7982_04007: Type IV fimbrial assembly, ATPase PilB [K02454; EC 7.4.2.8]
- A7982_07431: General secretion pathway protein E [K02454; EC 7.4.2.8]
- A7982_02220: Type II secretory pathway, ATPase PulE/Tfp pilus assembly pathway, ATPase PilB [K02454; EC 7.4.2.8]
- A7982_01278: Protein-export membrane protein SecD [K03072]
- A7982_05074: Protein-export membrane protein SecD [K03072]
- A7982_11754: Protein-export membrane protein SecF [K03074]
- A7982_05073: Protein-export membrane protein SecF [K03074]
- A7982_11229: Preprotein translocase subunit SecE [K03073]
- A7982_07489: Preprotein translocase subunit SecG [K03075]
- A7982_09504: Preprotein translocase secY subunit [K03076]
- A7982_07146: Preprotein translocase secY subunit [K03076]
- A7982_05075: Hypothetical protein [K03210]
- A7982_04920: Inner membrane protein translocase component YidC, long form [K03217]
- A7982_10650: hypothetical protein [K03070; EC 7.4.2.8]
- A7982_03449: Signal recognition particle receptor protein FtsY [K03110]
- A7982_08870: Signal recognition particle, subunit Ffh SRP54 [K03106; EC 3.6.5.4]
- A7982_07809: Hypothetical protein [K03116]
- A7982_03203: Twin-arginine translocation protein TatC [K03118]
- A7982_01380: VgrG protein [K11904]
- A7982_04021: VgrG protein [K11904]
- A7982_05769: Putative vgr related protein [K11904]
- A7982_05770: Hypothetical protein [K11904]
- A7982_06660: Hypothetical protein [K11904]
- A7982_06662: VgrG protein [K11904]
- A7982_02671: VgrG protein [K11904]
- A7982_02711: VgrG protein [K11904]
- A7982_11959: VgrG protein [K11904]
- A7982_12832: Rhs element Vgr protein [K11904]
- A7982_02304: Hypothetical protein [K11904]
- A7982_07693: VgrG protein [K11904]
- A7982_13265: Putative VGR-related protein [K11904]
- A7982_13267: Putative vgr related protein [K11904]
- A7982_13268: Putative vgr related protein [K11904]
- A7982_09448: VgrG protein [K11904]
- A7982_12009: Rhs element Vgr protein [K11904]
- A7982_12863: Putative vgr related protein [K11904]
- A7982_13712: hypothetical protein [K11904]
- A7982_01975: VgrG protein [K11904]
- A7982_05520: VgrG protein [K11904]
- A7982_04660: Hypothetical protein [K11904]
- A7982_05572: VgrG protein [K11904]
- A7982_13782: VgrG protein [K11904]
- A7982_12538: VgrG protein [K11904]
- A7982_13399: Putative vgr related protein [K11904]
- A7982_13400: VgrG protein [K11904]
- A7982_13401: Rhs element Vgr protein [K11904]
- A7982_02984: VgrG protein [K11904]
- A7982_03857: VgrG protein [K11904]
- A7982_03858: VgrG protein [K11904]
- A7982_03859: VgrG protein [K11904]
- A7982_12687: Rhs element Vgr protein [K11904]
- A7982_13531: VgrG protein [K11904]
- A7982_03650: Hypothetical protein [K11904]
- A7982_04501: VgrG protein [K11904]
- A7982_04502: Rhs element Vgr family protein [K11904]
- A7982_11583: VgrG protein [K11904]
- A7982_11589: VgrG protein [K11904]
- A7982_01317: Rhs element Vgr family protein [K11904]
- A7982_00471: VgrG protein [K11904]
- A7982_09640: VgrG protein [K11904]
- A7982_06015: Hypothetical protein [K11904]
- A7982_06019: Rhs element Vgr family protein [K11904]
- A7982_06020: Hypothetical protein [K11904]
- A7982_02438: Hypothetical protein [K11904]
- A7982_11319: VgrG protein [K11904]
- A7982_12207: Putative vgr related protein [K11904]
- A7982_12208: VgrG protein [K11904]
- A7982_12209: PE family protein [K11904]
- A7982_13887: VgrG protein [K11904]
- A7982_12107: VgrG protein [K11904]
- A7982_12985: VgrG protein [K11904]
- A7982_11469: VgrG protein [K11904]
- A7982_02580: VgrG protein [K11904]
- A7982_07139: Hypothetical protein [K11904]
- A7982_07961: Hypothetical protein [K11904]
- A7982_12293: VgrG protein [K11904]
- A7982_04503: Putative vgr related protein [K11904]
- A7982_00628: VgrG protein [K11904]
- A7982_05869: Hypothetical protein [K11903]
- A7982_06787: Secreted protein Hcp [K11903]
- A7982_06788: secreted protein Hcp [K11903]
- A7982_05576: Hypothetical protein [K11903]
- A7982_06779: Type VI secretion lipoprotein/VasD [K11906]
- A7982_06775: IcmF-related protein [K11891]
- A7982_05580: IcmF-related protein [K11891]
- A7982_08400: IcmF-related protein [K11891]
- A7982_10673: Hypothetical protein [K11892]
- A7982_06776: Putative transmembrane protein [K11892]
- A7982_05581: Hypothetical protein [K11892]
- A7982_06780: ClpB protein [K11907]

Compounds on the reference map, across all species:
ATP

The pathway described above: Bacterial secretion system - Minicystis rosea
KEGG pathway mrm03070
Class: Environmental Information Processing > Membrane transport

Gram-negative bacteria secrete a wide range of proteins whose functions include biogenesis of organelles, such as pilli and flagella, nutrient acquisition, virulence, and efflux of drugs and other toxins. Six distinct secretion systems have been shown to mediate protein export through the inner and outer membranes of Gram-negative bacteria. These pathways are highly conserved throughout the Gram-negative bacterial species. In Gram-positive bacteria, secreted proteins are commonly translocated across the single membrane by the Sec pathway or the two-arginine (Tat) pathway.
